Organism: Digitaria exilis
Source: MapMan bin assignment (PLAZA 5.0)

Genes assigned to this bin (2):
- Dexi5A01G0002240
- Dexi5B01G0002320

MapMan bin: Lipid metabolism > lipid degradation > sphingolipid degradation > ceramidase activities > alkaline ceramidase (TOD1)
Identifier: 5.7.5.2.3
Parent bin: Lipid metabolism > lipid degradation > sphingolipid degradation > ceramidase activities
